Snapc2
Organism: Mus musculus (translated from human by orthology)
Evidence: text mining, prediction, high-throughput screens or automatic expansion of pathway diagrams; not curated as such by hand
Identifier: Q91XA5
Protein name: snRNA-activating protein complex subunit 2

Text-mined or predicted regulation:
- Egr1 (Early growth response protein 1) regulates transcription of Snapc2 [ENCODE-proximal, PAZAR, DoRothEA confidence D; PMID 20690147]
- Transcription factors without a cited paper, each regulates transcription of Snapc2: Ctcf, E2f4, Ets1 [PAZAR, DoRothEA confidence D]; Hnf4a [HOCOMOCO, JASPAR, PAZAR, DoRothEA confidence C]